L-tryptophan degradation via kynurenine pathway in Paenarthrobacter aurescens

Class: Amino-acid degradation. Proteins placed by automatic annotation (unreviewed entries).

Sub-pathway: L-kynurenine from L-tryptophan
Step 1 of 2: tryptophan 2,3-dioxygenase (EC 1.13.11.11). Genes: kynA (AAU01_26490, A0A4Y3ND74)
  L-tryptophan + O2 = N-formyl-L-kynurenine [RHEA:24536]
